A KEGG organism pathway
Organism: Aurantimonas sp. HBX-1 (Prokaryotes > Bacteria > Alphaproteobacteria > Aurantimonas)
Genes are placed on KEGG's reference pathway by orthology. The organism may not use every step.
Only part of this genome's gene assignments is listed here.

Reactions
- Acetyl phosphate <=> Acetate. ATP + Acetate <=> ADP + Acetyl phosphate (R00315, EC 2.7.2.1). Catalysed by acetate kinase: LXB15_05645.
- L-Glutamate => 2-Oxoglutarate. L-Glutamate + NAD+ + H2O <=> 2-Oxoglutarate + Ammonia + NADH + H+ (R00243, EC 1.4.1.2). Catalysed by glutamate dehydrogenase: LXB15_19610.
- Taurine => 5-L-Glutamyl-taurine. (5-L-Glutamyl)-peptide + Taurine <=> Peptide + 5-L-Glutamyl-taurine (R01687, EC 2.3.2.2). Catalysed by gamma-glutamyltranspeptidase / glutathione hydrolase: ggt (LXB15_00805).
- L-Alanine <=> Pyruvate. L-Alanine + NAD+ + H2O <=> Pyruvate + Ammonia + NADH + H+ (R00396, EC 1.4.1.1). Catalysed by alanine dehydrogenase: ald (LXB15_14755).

This pathway is Taurine and hypotaurine metabolism - Aurantimonas sp. HBX-1.
KEGG pathway aub00430
Class: Metabolism > Metabolism of other amino acids
